# Arginine and proline metabolism - Clupea harengus (Atlantic herring)
KEGG pathway char00330
Organism: Clupea harengus (Atlantic herring) (Eukaryotes > Animals > Fishes > other Teleostei)
Projected from a reference pathway through KEGG orthologs, so not all of it need apply to this organism.
Class: Metabolism > Amino acid metabolism

Proline metabolism (module M00972, complete in this genome)
1) L-Ornithine <=> L-Glutamate 5-semialdehyde. L-Ornithine + 2-Oxoglutarate <=> L-Glutamate 5-semialdehyde + L-Glutamate (R00667, EC 2.6.1.13). Catalysed by ornithine--oxo-acid transaminase: oat (105905419).
2) L-Glutamate 5-semialdehyde <=> (S)-1-Pyrroline-5-carboxylate. L-Glutamate 5-semialdehyde <=> (S)-1-Pyrroline-5-carboxylate + H2O (R03314). Non-enzymatic.
3) (S)-1-Pyrroline-5-carboxylate <=> L-Proline. L-Proline + NAD+ <=> (S)-1-Pyrroline-5-carboxylate + NADH + H+ (R01248, EC 1.5.1.2). Catalysed by pyrroline-5-carboxylate reductase: pycr3 (105905494), pycr1a (105908964). Alternatively: L-Proline + NADP+ <=> (S)-1-Pyrroline-5-carboxylate + NADPH + H+ (R01251, EC 1.5.1.2). Catalysed by pyrroline-5-carboxylate reductase: pycr3, pycr1a.
4) L-Proline => (S)-1-Pyrroline-5-carboxylate. L-Proline + Quinone <=> (S)-1-Pyrroline-5-carboxylate + Hydroquinone (R01253, EC 1.5.5.2). Catalysed by proline dehydrogenase: prodhb (105890020), prodha (105911906).

Creatine pathway (module M00047, complete in this genome)
1) L-Arginine <=> Guanidinoacetate. L-Arginine + Glycine <=> L-Ornithine + Guanidinoacetate (R00565, EC 2.1.4.1). Catalysed by glycine amidinotransferase: gatm (105889132).
2) Guanidinoacetate => Creatine. S-Adenosyl-L-methionine + Guanidinoacetate <=> S-Adenosyl-L-homocysteine + Creatine (R01883, EC 2.1.1.2). Catalysed by guanidinoacetate N-methyltransferase: gamt (122129095).
3) Creatine => Phosphocreatine. ATP + Creatine <=> ADP + Phosphocreatine (R01881, EC 2.7.3.2). Catalysed by creatine kinase: ckbb (105897779), ckmt2b (105901124), 105908087, ckmt2a (105911845), ckmt1 (105913433); creatine kinase M-type: ckma (105890482), ckmb (105899857), zgc:172076 (105907632).
4) Phosphocreatine => Creatinine. Phosphocreatine <=> Creatinine + Orthophosphate (R07420). Non-enzymatic.

Polyamine biosynthesis, arginine => ornithine => putrescine (module M00134, complete in this genome)
1) L-Arginine => L-Ornithine. L-Arginine + H2O <=> L-Ornithine + Urea (R00551, EC 3.5.3.1). Catalysed by arginase: arg2 (105896822), arg1 (105909122).
2) L-Ornithine => Putrescine. L-Ornithine <=> Putrescine + CO2 (R00670, EC 4.1.1.17). Catalysed by ornithine decarboxylase: odc1 (105896693).

GABA biosynthesis, eukaryotes, putrescine => GABA (module M00135, complete in this genome)
1) Putrescine => N-Acetylputrescine. Reaction R01156. No gene is listed for this step.
2) N-Acetylputrescine => N4-Acetylaminobutanal. N-Acetylputrescine + H2O + Oxygen <=> N4-Acetylaminobutanal + Ammonia + Hydrogen peroxide (R04025, EC 1.4.3.4). Catalysed by monoamine oxidase: si:ch211-127i16.2 (105907978), maoa (105909001).
3) N4-Acetylaminobutanal => 4-Acetamidobutanoate. N4-Acetylaminobutanal + NAD+ + H2O <=> 4-Acetamidobutanoate + NADH + H+ (R05050, EC 1.2.1.3). Catalysed by aldehyde dehydrogenase (NAD+): aldh16a1 (105891901), aldh3a2b (105896256), 105897198, 105897199, 122130857; aldehyde dehydrogenase family 9 member A1: aldh9a1b (105891333), aldh9a1a.1 (105900887), 105900888; aldehyde dehydrogenase family 7 member A1: aldh7a1 (105889830).
4) 4-Acetamidobutanoate => 4-Aminobutanoate. Reaction R01987. No gene is listed for this step.

Polyamine biosynthesis, arginine => agmatine => putrescine => spermidine (module M00133, partly present)
1) L-Arginine => Agmatine. Reaction R00566. No gene is listed for this step.
2) Agmatine => Putrescine. Reaction R01157. No gene is listed for this step.
3) New starting compound: S-Adenosyl-L-methionine => S-Adenosylmethioninamine. S-Adenosyl-L-methionine + H+ <=> S-Adenosylmethioninamine + CO2 (R00178, EC 4.1.1.50). Catalysed by S-adenosylmethionine decarboxylase: amd1 (122130287).
4) S-Adenosylmethioninamine + Putrescine => Spermidine. S-Adenosylmethioninamine + Putrescine <=> 5'-Methylthioadenosine + Spermidine (R01920, EC 2.5.1.16). Catalysed by spermidine synthase: srm (105899005).

Further reactions
* L-Glutamate 5-semialdehyde => L-Glutamate. L-Glutamate 5-semialdehyde + NADP+ + H2O <=> L-Glutamate + NADPH + H+ (R13148, EC 1.2.1.88). Catalysed by 1-pyrroline-5-carboxylate dehydrogenase: aldh4a1 (105907932).
* L-Arginine => N(omega)-Hydroxyarginine. L-Arginine + Oxygen + NADPH + H+ <=> N(omega)-Hydroxyarginine + NADP+ + H2O (R00558, EC 1.14.13.39). Catalysed by nitric-oxide synthase, brain: nos1 (105901066).
* N(omega)-Hydroxyarginine => Nitric oxide. NADPH + 2 N(omega)-Hydroxyarginine + 2 Oxygen + H+ <=> NADP+ + 2 Nitric oxide + 2 L-Citrulline + 2 H2O (R00111, EC 1.14.13.39). Catalysed by nitric-oxide synthase, brain: nos1.
* 4-Guanidinobutanoate <=> 4-Aminobutanoate. 4-Guanidinobutanoate + H2O <=> 4-Aminobutanoate + Urea (R01990, EC 3.5.3.7). Catalysed by taurocyamine/4-guanidinobutanoate/3-guanidinopropanoate hydrolase: 105912720.
* 4-Aminobutanoate => 4-Guanidinobutanoate. L-Arginine + 4-Aminobutanoate <=> L-Ornithine + 4-Guanidinobutanoate (R01989, EC 2.1.4.1). Catalysed by glycine amidinotransferase: gatm.
* 4-Aminobutanoate <=> Homocarnosine. ATP + L-Histidine + 4-Aminobutanoate <=> ADP + Orthophosphate + Homocarnosine (R01991, EC 6.3.2.11). Catalysed by carnosine synthase: 105912822, 116224073.
* 4-Aminobutanoate => Homocarnosine. Homocarnosine + H2O <=> 4-Aminobutanoate + L-Histidine (R01992, EC 3.4.13.18). Catalysed by cytosolic nonspecific dipeptidase: cndp2 (105892098).
* Putrescine => 4-Aminobutyraldehyde. Putrescine + Oxygen + H2O <=> 4-Aminobutyraldehyde + Ammonia + Hydrogen peroxide (R01151, EC 1.4.3.22). Catalysed by diamine oxidase: aoc1 (105890196).
* 4-Aminobutyraldehyde => 4-Aminobutanoate. 4-Aminobutyraldehyde + NADP+ + H2O <=> 4-Aminobutanoate + NADPH + H+ (R01986, EC 1.2.1.3). Catalysed by aldehyde dehydrogenase (NAD+): aldh16a1, aldh3a2b, 105897198, 105897199, 122130857; aldehyde dehydrogenase family 9 member A1: aldh9a1b, aldh9a1a.1, 105900888; aldehyde dehydrogenase family 7 member A1: aldh7a1.
* 4-Aminobutyraldehyde => 4-Aminobutanoate. 4-Aminobutyraldehyde + NAD+ + H2O <=> 4-Aminobutanoate + NADH + H+ (R02549, EC 1.2.1.3). Catalysed by aldehyde dehydrogenase (NAD+): aldh16a1, aldh3a2b, 105897198, 105897199, 122130857; aldehyde dehydrogenase family 9 member A1: aldh9a1b, aldh9a1a.1, 105900888; aldehyde dehydrogenase family 7 member A1: aldh7a1.
* Putrescine => N-Acetylputrescine. Acetyl-CoA + Putrescine <=> CoA + N-Acetylputrescine (R01154, EC 2.3.1.57). Catalysed by diamine N-acetyltransferase: 105906655.
* S-Adenosylmethioninamine + Spermidine => Spermine. S-Adenosylmethioninamine + Spermidine <=> 5'-Methylthioadenosine + Spermine (R02869, EC 2.5.1.22). Catalysed by spermine synthase: sms (105890536).
* Spermine => Spermidine. Spermine + Oxygen + H2O <=> Spermidine + 3-Aminopropanal + Hydrogen peroxide (R09076, EC 1.5.3.16). Catalysed by spermine oxidase: paox1 (105894986), smox (105904048).
* L-Glutamate 5-semialdehyde => L-Glutamate. L-Glutamate 5-semialdehyde + NAD+ + H2O <=> L-Glutamate + NADH + H+ (R00245, EC 1.2.1.88). Catalysed by 1-pyrroline-5-carboxylate dehydrogenase: aldh4a1.
* (S)-1-Pyrroline-5-carboxylate => L-Glutamate. (S)-1-Pyrroline-5-carboxylate + NAD+ + 2 H2O <=> L-Glutamate + NADH + H+ (R00707, EC 1.2.1.88). Catalysed by 1-pyrroline-5-carboxylate dehydrogenase: aldh4a1.
* L-Proline => Hydroxyproline. L-Proline + 2-Oxoglutarate + Oxygen <=> Hydroxyproline + Succinate + CO2 (R01252, EC 1.14.11.2). Catalysed by prolyl 4-hydroxylase: p4ha2 (105902091), p4ha1b (105906105), p4ha1a (105909121), p4ha3 (105911160), 122128511.
* Hydroxyproline => L-1-Pyrroline-3-hydroxy-5-carboxylate. Hydroxyproline + Quinone <=> L-1-Pyrroline-3-hydroxy-5-carboxylate + Hydroquinone (R03295, EC 1.5.5.3). Catalysed by hydroxyproline dehydrogenase: prodh2 (105909097).
* L-1-Pyrroline-3-hydroxy-5-carboxylate => Hydroxyproline. Hydroxyproline + NAD+ <=> L-1-Pyrroline-3-hydroxy-5-carboxylate + NADH + H+ (R03291, EC 1.5.1.2). Catalysed by pyrroline-5-carboxylate reductase: pycr3, pycr1a.
* L-1-Pyrroline-3-hydroxy-5-carboxylate => Hydroxyproline. Hydroxyproline + NADP+ <=> L-1-Pyrroline-3-hydroxy-5-carboxylate + NADPH + H+ (R03293, EC 1.5.1.2). Catalysed by pyrroline-5-carboxylate reductase: pycr3, pycr1a.
* L-4-Hydroxyglutamate semialdehyde => L-erythro-4-Hydroxyglutamate. L-erythro-4-Hydroxyglutamate + NADH + H+ <=> L-4-Hydroxyglutamate semialdehyde + NAD+ + H2O (R05051, EC 1.2.1.88). Catalysed by 1-pyrroline-5-carboxylate dehydrogenase: aldh4a1.
* L-erythro-4-Hydroxyglutamate => (4R)-4-Hydroxy-2-oxoglutarate. L-erythro-4-Hydroxyglutamate + 2-Oxoglutarate <=> (4R)-4-Hydroxy-2-oxoglutarate + L-Glutamate (R05052, EC 2.6.1.1). Catalysed by aspartate aminotransferase, cytoplasmic: got1l1 (105895275), got1 (105904377); aspartate aminotransferase, mitochondrial: got2a (105904503), got2b (105907226), got2b (116225186).
* (4R)-4-Hydroxy-2-oxoglutarate => Glyoxylate + Pyruvate. (4R)-4-Hydroxy-2-oxoglutarate <=> Pyruvate + Glyoxylate (R00471, EC 4.1.3.16). Catalysed by 4-hydroxy-2-oxoglutarate aldolase: hoga1 (105892823).
* L-1-Pyrroline-3-hydroxy-5-carboxylate => L-erythro-4-Hydroxyglutamate. L-1-Pyrroline-3-hydroxy-5-carboxylate + NAD+ + 2 H2O <=> L-erythro-4-Hydroxyglutamate + NADH + H+ (R04444, EC 1.2.1.88). Catalysed by 1-pyrroline-5-carboxylate dehydrogenase: aldh4a1.
* L-1-Pyrroline-3-hydroxy-5-carboxylate => L-erythro-4-Hydroxyglutamate. L-1-Pyrroline-3-hydroxy-5-carboxylate + NADP+ + 2 H2O <=> L-erythro-4-Hydroxyglutamate + NADPH + H+ (R04445, EC 1.2.1.88). Catalysed by 1-pyrroline-5-carboxylate dehydrogenase: aldh4a1.
* D-Proline => 1-Pyrroline-2-carboxylate. D-Proline + Oxygen <=> 1-Pyrroline-2-carboxylate + Hydrogen peroxide (R02894, EC 1.4.3.3). Catalysed by D-amino-acid oxidase: 105896865.
* Peptide => L-Proline. Peptide + H2O <=> L-Proline + Peptide (R00135, EC 3.4.11.5). Catalysed by cytosol aminopeptidase: lap3 (105908551).
* trans-3-Hydroxy-L-proline => 1-Pyrroline-2-carboxylate. trans-3-Hydroxy-L-proline <=> 1-Pyrroline-2-carboxylate + H2O (R04374, EC 4.2.1.77). Catalysed by trans-L-3-hydroxyproline dehydratase: l3hypdh (105897774).

Modules complete in this genome
* Polyamine biosynthesis, arginine => ornithine => putrescine (M00134)
* GABA biosynthesis, eukaryotes, putrescine => GABA (M00135)
* Creatine pathway (M00047)
* Proline biosynthesis, glutamate => proline (M00015)
* Proline degradation, proline => glutamate (M00970)
* Proline metabolism (M00972)
